Lipopolysaccharide biosynthesis in Thetidibacter halocola

Class: Bacterial outer membrane biogenesis. Proteins placed by automatic annotation (unreviewed entries).

Member: 3-deoxy-8-phosphooctulonate synthase (EC 2.5.1.55). Genes: kdsA (KB874_04610, A0A8J8B7C7)
  D-arabinose 5-phosphate + phosphoenolpyruvate + H2O = 3-deoxy-alpha-D-manno-2-octulosonate-8-phosphate + phosphate [RHEA:14053]
